# ABC transporters - Luteolibacter ambystomatis
KEGG pathway lamb02010
Organism: Luteolibacter ambystomatis (Prokaryotes > Bacteria > Verrucomicrobiota > Luteolibacter)
Genes are placed on KEGG's reference pathway by orthology. The organism may not use every step.
Class: Environmental Information Processing > Membrane transport

[Interactions and regulation (reference wiring, genes placed by orthology)]
Sulfate/Thiosulfate is linked to the complex of KBB96_08200 [cysA] + cysW + KBB96_08190 [cysU] (relation type not given).
Orthophosphate is linked to the complex of pstB/KBB96_04120 [pstB] + pstA + pstC + KBB96_05850 [pstS]/KBB96_08450 [pstS] (relation type not given).
HCO3- is linked to KBB96_01595 [cmpD] (relation type not given).
Nitrate/Nitrite/Cyanate is linked to the complex of KBB96_01600 [nrtC]/KBB96_01630 [nrtC] + KBB96_01605 [nrtB] + KBB96_01610 [nrtA] (relation type not given).
Alkanesulfonate is linked to KBB96_16335 [ssuB] (relation type not given).
Fe3+ is linked to the complex of KBB96_03420 [afuB] + KBB96_03415 [afuA] (relation type not given).
Molybdate is linked to the complex of modB + modA (relation type not given).
Lipoprotein is linked to KBB96_13180 [lolC_E_F] (relation type not given).
Lipopolysaccharide is linked to the complex of lptB + KBB96_12200 [lptG] + KBB96_00110 [lptF] (relation type not given).
L-Valine/L-Leucine/L-Isoleucine is linked to the complex of KBB96_18020 [livF] + KBB96_18010 [livG] + KBB96_18005 [livM] + KBB96_18000 [livH] + KBB96_17990 [livK] (relation type not given).
Oligopeptide is linked to the complex of KBB96_06020 [oppF] + KBB96_03045 [oppD] + KBB96_12460 [oppC] + KBB96_12455 [oppB] + KBB96_12450 [oppA] (relation type not given).
Phospholipid is linked to the complex of KBB96_16270 [mlaF] + KBB96_06840 [mlaE] + KBB96_16275 [mlaD] (relation type not given).
Manganese is linked to KBB96_06565 [mntB] (relation type not given).
Zinc cation/Manganese/Fe2+ is linked to the complex of KBB96_08075 [troB] + KBB96_08065 [troD] + KBB96_08070 [troC] + KBB96_08085 [troA] (relation type not given).
AI-2/D-Ribose/D-Xylose is linked to the complex of KBB96_18930 [rbsA] + KBB96_18935 [rbsC] + KBB96_18925 [rbsB] (relation type not given).

[Genes]
KBB96_02595: sulfate ABC transporter substrate-binding protein [K23163]
KBB96_08185: sulfate ABC transporter substrate-binding protein [K23163]
KBB96_08190: sulfate ABC transporter permease subunit CysT [K02046]
cysW (KBB96_08195): sulfate ABC transporter permease subunit CysW [K02047]
KBB96_08200: TOBE-like domain-containing protein [K02045; EC 7.3.2.3]
KBB96_01610: ABC transporter substrate-binding protein [K15576]
KBB96_01605: ABC transporter permease subunit [K15577]
KBB96_01600: ABC transporter ATP-binding protein [K15578; EC 7.3.2.4]
KBB96_01630: ABC transporter substrate-binding protein [K15578; EC 7.3.2.4]
KBB96_01595: ABC transporter ATP-binding protein [K11953; EC 7.3.2.-]
KBB96_16335: ABC transporter ATP-binding protein [K15555; EC 7.6.2.14]
modA (KBB96_00390): molybdate ABC transporter substrate-binding protein [K02020]
modB (KBB96_09060): molybdate ABC transporter permease subunit [K02018]
KBB96_03415: extracellular solute-binding protein [K02012]
KBB96_03420: iron ABC transporter permease [K02011]
KBB96_16275: MCE family protein [K02067]
KBB96_06840: ABC transporter permease [K02066]
KBB96_16270: ATP-binding cassette domain-containing protein [K02065]
KBB96_18925: substrate-binding domain-containing protein [K10439]
KBB96_18935: ABC transporter permease [K10440]
KBB96_18930: sugar ABC transporter ATP-binding protein [K10441; EC 7.5.2.7]
KBB96_18460: RbsD/FucU family protein [K06726; EC 5.4.99.62]
KBB96_05850: phosphate ABC transporter substrate-binding protein [K02040]
KBB96_08450: PstS family phosphate ABC transporter substrate-binding protein [K02040]
pstC (KBB96_05855): phosphate ABC transporter permease subunit PstC [K02037]
pstA (KBB96_05860): phosphate ABC transporter permease PstA [K02038]
KBB96_04120: phosphate ABC transporter ATP-binding protein [K02036; EC 7.3.2.1]
pstB (KBB96_05865): phosphate ABC transporter ATP-binding protein [K02036; EC 7.3.2.1]
KBB96_17990: ABC transporter substrate-binding protein [K01999]
KBB96_18000: branched-chain amino acid ABC transporter permease [K01997]
KBB96_18005: branched-chain amino acid ABC transporter permease [K01998]
KBB96_18010: ABC transporter ATP-binding protein [K01995]
KBB96_18020: ABC transporter ATP-binding protein [K01996]
KBB96_12450: peptide ABC transporter substrate-binding protein [K15580]
KBB96_12455: ABC transporter permease [K15581]
KBB96_12460: ABC transporter permease [K15582]
KBB96_03045: ABC transporter ATP-binding protein [K15583]
KBB96_06020: ABC transporter ATP-binding protein [K10823]
KBB96_12435: hypothetical protein [K13893]
KBB96_12445: ABC transporter permease subunit [K13894]
KBB96_12440: ABC transporter permease subunit [K13895]
KBB96_06565: metal ABC transporter permease [K19976]
KBB96_08085: zinc ABC transporter substrate-binding protein [K11707]
KBB96_08070: metal ABC transporter permease [K11708]
KBB96_08065: metal ABC transporter permease [K11709]
KBB96_08075: metal ABC transporter ATP-binding protein [K11710; EC 7.2.2.5]
KBB96_13180: ABC transporter permease [K09808]
KBB96_00110: LptF/LptG family permease [K07091]
KBB96_12200: LptF/LptG family permease [K11720]
lptB (KBB96_18060): LPS export ABC transporter ATP-binding protein [K06861; EC 7.5.2.5]
KBB96_14955: ABC transporter ATP-binding protein [K11085; EC 7.5.2.6]
KBB96_06405: ABC transporter ATP-binding protein/permease [K02471]
KBB96_09480: ABC transporter ATP-binding protein/permease [K02471]
